Phytohormone action > jasmonic acid > biosynthesis
Solanum lycopersicum, MapMan bin assignment (PLAZA 5.0)

Identifier: 11.7.1
Parent bin: Phytohormone action > jasmonic acid
Child terms with annotated genes: Phytohormone action > jasmonic acid > biosynthesis > phospholipase A (DAD1) (4); Phytohormone action > jasmonic acid > biosynthesis > 13-lipoxygenase (LOX) (4); Phytohormone action > jasmonic acid > biosynthesis > allene oxidase synthase (AOS) (6); Phytohormone action > jasmonic acid > biosynthesis > allene oxidase cyclase (AOC) (1); Phytohormone action > jasmonic acid > biosynthesis > oxophytodienoate export protein (JASSY) (1); Phytohormone action > jasmonic acid > biosynthesis > oxophytodienoate reductase (OPR3) (1); Phytohormone action > jasmonic acid > biosynthesis > OPC-8:CoA synthetase (ACS) (1); Phytohormone action > jasmonic acid > biosynthesis > OPC-8:CoA oxidase (ACX1) (2); Phytohormone action > jasmonic acid > biosynthesis > acyl-CoA thioesterase (ACH) (2)

Phytohormone action > jasmonic acid > biosynthesis > phospholipase A (DAD1) (4):
- LOC101243895 (phospholipase A(1) DAD1, chloroplastic-like)
- Solyc01g090220.4
- Solyc05g053910.1
- Solyc10g038170.1

Phytohormone action > jasmonic acid > biosynthesis > 13-lipoxygenase (LOX) (4):
LOC101263024, loxC, loxD, Solyc12g011033.1

Phytohormone action > jasmonic acid > biosynthesis > allene oxidase synthase (AOS) (6):
AOS3 AOS2 aos LOC100037496 DES LOC100736436

Phytohormone action > jasmonic acid > biosynthesis > allene oxidase cyclase (AOC) (1):
- AOC (allene oxide cyclase)

Phytohormone action > jasmonic acid > biosynthesis > oxophytodienoate export protein (JASSY) (1):
LOC101249752

Phytohormone action > jasmonic acid > biosynthesis > oxophytodienoate reductase (OPR3) (1):
opr3

Phytohormone action > jasmonic acid > biosynthesis > OPC-8:CoA synthetase (ACS) (1):
- LOC101251665 (probable CoA ligase CCL5)

Phytohormone action > jasmonic acid > biosynthesis > OPC-8:CoA oxidase (ACX1) (2):
- Acx1A (peroxisomal acyl-CoA oxidase 1A)
- Acx1B (peroxisomal acyl-CoA oxidase 1B)

Phytohormone action > jasmonic acid > biosynthesis > acyl-CoA thioesterase (ACH) (2):
LOC101251817, LOC101252120
